# Base excision repair - Campylobacter hominis
KEGG pathway cha03410
Organism: Campylobacter hominis (Prokaryotes > Bacteria > Campylobacterota > Campylobacter)
Projected from a reference pathway through KEGG orthologs, so not all of it need apply to this organism.
Class: Genetic Information Processing > Replication and repair

## Genes
  nth (CHAB381_1222): endonuclease III [K10773; EC 3.2.2.-, 4.2.99.18]
  ung (CHAB381_0347): uracil-DNA glycosylase [K03648; EC 3.2.2.27]
  CHAB381_0616: putative uracil-DNA glycosylase superfamily [K21929; EC 3.2.2.27]
  xth (CHAB381_1629): exodeoxyribonuclease III [K01142; EC 3.1.11.2]
  CHAB381_0245: endonuclease 4 (Endonuclease IV) (EndodeoxyribonucleaseIV) [K01151; EC 3.1.21.2]
  recJ (CHAB381_0133): single-stranded-DNA-specific exonuclease RecJ [K07462; EC 3.1.-.-]
  ligA (CHAB381_1017): DNA ligase, NAD-dependent [K01972; EC 6.5.1.2]
